Pathway: Cationic antimicrobial peptide (CAMP) resistance - Pectobacterium odoriferum
KEGG pathway pcv01503
Organism: Pectobacterium odoriferum (Prokaryotes > Bacteria > Enterobacteria > Pectobacterium)
Derived from the reference map by orthology, which does not show that the pathway is active here.
Class: Human Diseases > Drug resistance: antimicrobial

Cationic antimicrobial peptides (CAMPs) play an important role in host defense against microbial infection and are key components of the innate immune response. These are found among all classes of life ranging from prokaryotes to humans. In addition to the natural peptides, thousands of synthetic variants have been produced. CAMPs weaken the integrity of the bacterial inner and outer membranes and subsequently kill bacterial cells. On the other hand, bacteria have developed a number of mechanisms against CAMPs. These resistance mechanisms include decreased affinity to CAMPs by substitution of anionic cell surface constituents with cationic molecules; biosynthesis and crosslinking of cell envelope components; external trapping mechanisms that bind or neutralize the CAMPs by direct secretion of proteins, or the release of CAMPs binding molecules from the host cell surface; membrane efflux pumps; and production of peptidases.

Interactions and regulation (reference wiring, genes placed by orthology):
- Key: -> activation, -| inhibition, => induced expression, =| repressed expression, --- binding, -+- dissociation, ..> indirect effect, -/- lost interaction, ... state change.
- C18G peptide -> BCS7_09620 [phoQ]
- BCS7_09620 [phoQ] -> BCS7_09625 [phoP]
- BCS7_09625 [phoP] => BCS7_14895 [arnB]; BCS7_14890 [arnC]; BCS7_14885 [arnA]; BCS7_14880 [arnD]; arnT; BCS7_14870 [arnE]; BCS7_14865 [arnF]
- BCS7_07785 [prtC] -| LL-37
- BCS7_19125 [basS] -> BCS7_19120 [basR]
- BCS7_19120 [basR] => BCS7_14895 [arnB]; BCS7_14890 [arnC]; BCS7_14885 [arnA]; BCS7_14880 [arnD]; arnT; BCS7_14870 [arnE]; BCS7_14865 [arnF]; BCS7_19115 [eptA]
- BCS7_11790 [sapA] --- BCS7_11795 [sapB]
- BCS7_11805 [sapD] --- BCS7_11795 [sapB]
- BCS7_11810 [sapF] --- BCS7_11800 [sapC]
- BCS7_05110 [cutF] -> cpxA
- cpxA -> BCS7_20490 [cpxR]
- BCS7_20490 [cpxR] => BCS7_18580 [amiABC]; BCS7_03525 [ldtA_B_C_E]/BCS7_12255 [ldtA_B_C_E]; BCS7_21555 [dsbA]; BCS7_19280 [PPIA]
- BCS7_05580 [acrA] --- BCS7_05575 [acrB]
- the complex of BCS7_05580 [acrA] + BCS7_05575 [acrB] --- BCS7_01620 [tolC]/BCS7_02135 [tolC]
- BCS7_05060 [lpxA] -> KDO2-lipid A
- BCS7_14820 [dltD] --- BCS7_14815 [dltB]
- BCS7_14805 [dltC] --- D-Alanine

Genes:
- BCS7_09620: sensor protein PhoQ [K07637; EC 2.7.13.3]
- BCS7_09625: transcriptional regulator [K07660]
- BCS7_21265: phosphoethanolamine transferase [K12975; EC 2.7.8.42]
- BCS7_00690: lipid
- BCS7_14895: UDP-4-amino-4-deoxy-L-arabinose-oxoglutarate aminotransferase [K07806; EC 2.6.1.87]
- BCS7_14890: UDP phosphate 4-deoxy-4-formamido-L-arabinose transferase [K10012; EC 2.4.2.53]
- BCS7_14885: UDP-4-amino-4-deoxy-L-arabinose formyltransferase [K10011; EC 2.1.2.13, 1.1.1.305]
- BCS7_14880: 4-deoxy-4-formamido-L-arabinose-phospho-UDP deformylase [K13014; EC 3.5.1.-]
- arnT (BCS7_14875): 4-amino-4-deoxy-L-arabinose transferase [K07264; EC 2.4.2.43]
- BCS7_14870: 4-amino-4-deoxy-L-arabinose-phospho-UDP flippase [K12962]
- BCS7_14865: 4-amino-4-deoxy-L-arabinose-phospho-UDP flippase [K12963]
- BCS7_19125: sensor protein BasS/PmrB [K07643; EC 2.7.13.3]
- BCS7_19120: XRE family transcriptional regulator [K07771]
- BCS7_19115: hydrolase [K03760; EC 2.7.8.43]
- BCS7_11790: ABC transporter substrate-binding protein [K19226]
- BCS7_11795: peptide ABC transporter permease [K19227]
- BCS7_11800: peptide ABC transporter permease [K19228]
- BCS7_11805: peptide ABC transporter ATP-binding protein [K19229]
- BCS7_11810: peptide ABC transporter ATP-binding protein [K19230]
- BCS7_07785: serine 3-dehydrogenase [K01406; EC 3.4.24.40]
- BCS7_05110: copper homeostasis protein [K06079]
- cpxA (BCS7_20485): two-component sensor protein [K07640; EC 2.7.13.3]
- BCS7_20490: transcriptional regulator [K07662]
- BCS7_18580: N-acetylmuramoyl-L-alanine amidase [K01448; EC 3.5.1.28]
- BCS7_03525: L,D-transpeptidase [K19236]
- BCS7_12255: peptidoglycan-binding protein [K19236]
- BCS7_21555: protein disulfide isomerase [K03673; EC 1.8.4.15]
- BCS7_19280: peptidylprolyl isomerase [K03767; EC 5.2.1.8]
- BCS7_05580: multidrug transporter [K03585]
- BCS7_05575: multidrug transporter [K18138]
- BCS7_01620: membrane protein [K12340]
- BCS7_02135: membrane protein [K12340]
- BCS7_05060: UDP-N-acetylglucosamine acyltransferase [K00677; EC 2.3.1.129]
- BCS7_14810: AMP-dependent synthetase [K03367; EC 6.1.1.13]
- BCS7_14815: cytochrome C552 [K03739]
- BCS7_14805: cytochrome C550 [K14188; EC 6.1.1.13]
- BCS7_14820: DltD [K03740]
